Alternate Carbon Metabolism in Alicyclobacillus mali NBRC 102425
Subsystem of EMBL GEMs Alicyclobacillus mali NBRC 102425, a genome-scale metabolic model of Alicyclobacillus mali NBRC 102425. It holds 97 reactions and 81 genes.
The model file names no subsystems; reactions are grouped by the subsystem or pathway that their identifiers have in BiGG, VMH, KEGG or MetaCyc, so a group may be only a fragment of its pathway.

reaction | equation | compartment | EC | gene rule | PMID
2-dehydro-D-gluconate reductase (NADH) | H+ + Nicotinamide adenine dinucleotide - reduced + 2-Dehydro-D-gluconate => D-Gluconate + Nicotinamide adenine dinucleotide | cytosol | - | WP_067845803.1 | -
5-dehydro-D-gluconate reductase | 5-Dehydro-D-gluconate + H+ + Nicotinamide adenine dinucleotide phosphate - reduced <=> D-Gluconate + Nicotinamide adenine dinucleotide phosphate | cytosol | 1.1.1.69 | WP_067847147.1 or WP_067850069.1 | -
Gluconokinase | ATP + D-Gluconate => 6-Phospho-D-gluconate + ADP + H+ | cytosol | 2.7.1.12 | WP_067846792.1 | -
2-dehydro-D-gluconate reductase (NADPH) | H+ + Nicotinamide adenine dinucleotide phosphate - reduced + 2-Dehydro-D-gluconate => D-Gluconate + Nicotinamide adenine dinucleotide phosphate | cytosol | 1.1.1.215 | WP_067845803.1 | -
2hh24dd hydratase | H2O + 2-Hydroxyhepta-2-4-dienedioate => 2,4-Dihydroxyhept-2-enedioate | cytosol | - | WP_067851308.1 | -
2,4-dihydroxyhept-2-ene-1,7-dioic acid aldolase | 2,4-Dihydroxyhept-2-enedioate => Pyruvate + Succinic semialdehyde | cytosol | 4.1.2.52 | - | -
Methylisocitrate lyase | Methylisocitrate <=> Pyruvate + Succinate | cytosol | 4.1.3.30 | WP_067848874.1 | -
Propanoyl-CoA: succinate CoA-transferase | Propanoyl-CoA + Succinate => Propionate (n-C3:0) + Succinyl-CoA | cytosol | 2.8.3.1 | WP_067851105.1 | -
Methylmalonyl-CoA mutase | Succinyl-CoA => (S)-Methylmalonyl-CoA | cytosol | - | - | -
Alcohol dehydrogenase (methanol) | Methanol + Nicotinamide adenine dinucleotide <=> Formaldehyde + H+ + Nicotinamide adenine dinucleotide - reduced | cytosol | 1.1.1.244 | WP_082744017.1 | -
Alcohol dehydrogenase (glycerol) | D-Glyceraldehyde + H+ + Nicotinamide adenine dinucleotide - reduced <=> Glycerol + Nicotinamide adenine dinucleotide | cytosol | 1.1.1.72 | WP_082744017.1 | -
Glycerol kinase | ATP + Glycerol => ADP + Glycerol 3-phosphate + H+ | cytosol | 2.7.1.30 | WP_067849408.1 | -
Glycerol-3-phosphatase | Glycerol 3-phosphate + H2O => Glycerol + Phosphate | cytosol | 3.1.3.21 | WP_067850954.1 | -
Alcohol dehydrogenase (butanol) | Nicotinamide adenine dinucleotide + Butanol <=> Butanal + H+ + Nicotinamide adenine dinucleotide - reduced | cytosol | 1.1.1, 1.1.1.- | WP_082744017.1 | -
Aldehyde dehydrogenase (butanal, NAD) | Butanal + H2O + Nicotinamide adenine dinucleotide => Butyrate (n-C4:0) + 2 H+ + Nicotinamide adenine dinucleotide - reduced | cytosol | - | WP_067848999.1 or WP_067850425.1 | -
Allantoate amidohydrolase | Allantoate + 2 H+ + 2 H2O => CO2 + 2 Ammonium + (-)-Ureidoglycolate | cytosol | 3.5.3.9 | WP_082743870.1 | -
Altronate hydrolase | D-Altronate => 2-Dehydro-3-deoxy-D-gluconate + H2O | cytosol | 4.2.1.7 | WP_067850962.1 | -
2-dehydro-3-deoxygluconokinase | 2-Dehydro-3-deoxy-D-gluconate + ATP => 2-Dehydro-3-deoxy-D-gluconate 6-phosphate + ADP + H+ | cytosol | 2.7.1.45 | WP_067845438.1 | -
N-acetyl-D-mannosamine kinase | N-Acetyl-D-mannosamine + ATP => N-Acetyl-D-mannosamine 6-phosphate + ADP + H+ | cytosol | 2.7.1.60 | WP_067850763.1 | -
N-acetylmannosamine 6-phosphate epimerase | N-Acetyl-D-mannosamine 6-phosphate <=> N-Acetyl-D-glucosamine 6-phosphate | cytosol | 5.1.3.9 | - | -
N-acetylglucosamine-6-phosphate deacetylase | N-Acetyl-D-glucosamine 6-phosphate + H2O => Acetate + D-Glucosamine 6-phosphate | cytosol | 3.5.1.25 | WP_067847697.1 | -
L-fucose isomerase | D Arabinose <=> D-Ribulose | cytosol | 5.3.1.3 | WP_067848765.1 or WP_067849102.1 | -
L-arabinose isomerase | L-Arabinose <=> L-Ribulose | cytosol | 5.3.1.4 | WP_067851733.1 | -
L-ribulokinase (L-ribulose) | ATP + L-Ribulose => ADP + H+ + L-Ribulose 5-phosphate | cytosol | 2.7.1.16 | WP_067851757.1 | -
L-ribulose-phosphate 4-epimerase | L-Ribulose 5-phosphate <=> D-Xylulose 5-phosphate | cytosol | 5.1.3.4 | WP_067847271.1 or WP_067851731.1 | -
3,5-cyclic-nucleotide phosphodiesterase | H2O + Cyclic diguanosine monophosphate => H+ + 5-Phosphoguanylyl(3->5)guanosine | cytosol | - | WP_067845937.1 or WP_067846258.1 or WP_067846720.1 or WP_067847473.1 or WP_067850144.1 or WP_067850576.1 or WP_067851467.1 or WP_082744184.1 | -
Cytidine hydrolase | Cytidine + H2O => Cytosine + D-Ribose | cytosol | 3.2.2.8 | - | -
Ribokinase | ATP + D-Ribose => ADP + H+ + Alpha-D-Ribose 5-phosphate | cytosol | 2.7.1.15 | WP_067851175.1 | -
Phosphopentomutase | Alpha-D-Ribose 1-phosphate <=> Alpha-D-Ribose 5-phosphate | cytosol | 5.4.2, 5.4.2.2, 5.4.2.7 | WP_067848061.1 | -
Ribose 5-phosphate phosphatase | H2O + Alpha-D-Ribose 5-phosphate => Phosphate + D-Ribose | cytosol | - | WP_067850954.1 | -
L-fucose isomerase | L-Fucose <=> L-fuculose | cytosol | 5.3.1.3 | WP_067849102.1 | -
L-fuculokinase | ATP + L-fuculose => ADP + L-Fuculose 1-phosphate + H+ | cytosol | 2.7.1.51 | - | -
L-fuculose 1-phosphate aldolase | L-Fuculose 1-phosphate <=> Dihydroxyacetone phosphate + L-Lactaldehyde | cytosol | 4.1.2.17 | WP_067847271.1 or WP_082744028.1 | -
Tagatose-bisphosphate aldolase | D-Tagatose 1,6-biphosphate <=> Dihydroxyacetone phosphate + Glyceraldehyde 3-phosphate | cytosol | 4.1.2.40 | - | -
Lactaldehyde dehydrogenase | H2O + L-Lactaldehyde + Nicotinamide adenine dinucleotide => 2 H+ + L-Lactate + Nicotinamide adenine dinucleotide - reduced | cytosol | 1.2.1.22 | WP_067848843.1 or WP_067848999.1 or WP_067850425.1 | -
Lacaldehyde reductase (S-propane-1,2-diol forming) | H+ + L-Lactaldehyde + Nicotinamide adenine dinucleotide - reduced <=> (S)-Propane-1,2-diol + Nicotinamide adenine dinucleotide | cytosol | 1.1.1.77 | WP_067850213.1 or WP_082744017.1 | -
Fructose-1-phosphate kinase | ATP + D-Fructose 1-phosphate => ADP + D-Fructose 1,6-bisphosphate + H+ | cytosol | 2.7.1.56 | WP_067847794.1 | -
L-galactonate oxidoreductase | L-Galactonate + Nicotinamide adenine dinucleotide => H+ + Nicotinamide adenine dinucleotide - reduced + D-Tagaturonate | cytosol | 1.1.1. | WP_082744097.1 | -
Tagaturonate reductase | D-Altronate + Nicotinamide adenine dinucleotide <=> H+ + Nicotinamide adenine dinucleotide - reduced + D-Tagaturonate | cytosol | 1.1.1.58 | WP_067850958.1 | -
A-galactosidase (melibiose) | H2O + Melibiose => D-Galactose + D-Glucose | cytosol | 3.2.1.22 | WP_067848902.1 or WP_067850474.1 | -
Galactokinase | ATP + D-Galactose <=> ADP + Alpha-D-Galactose 1-phosphate + H+ | cytosol | 2.7.1.6 | WP_067847447.1 | -
UDPglucose--hexose-1-phosphate uridylyltransferase | Alpha-D-Galactose 1-phosphate + UDPglucose <=> D-Glucose 1-phosphate + UDPgalactose | cytosol | 2.7.7.12 | - | -
Phosphoglucomutase | D-Glucose 1-phosphate <=> D-Glucose 6-phosphate | cytosol | 5.4.2.5 | WP_067846423.1 or WP_067849011.1 | -
UDPglucose 4-epimerase | UDPglucose <=> UDPgalactose | cytosol | 5.1.3.2 | WP_067848905.1 or WP_067850984.1 | -
Xylose isomerase | D-Glucose <=> D-Fructose | cytosol | 5.3.1.5 | WP_067845731.1 | -
Hexokinase (D-fructose:ATP) | ATP + D-Fructose => ADP + D-Fructose 6-phosphate + H+ | cytosol | 2.7.1.4 | WP_067845596.1 | -
D-fructose 6-phosphate phosphatase | D-Fructose 6-phosphate + H2O => D-Fructose + Phosphate | cytosol | - | WP_067850954.1 | -
Mannitol-1-phosphate 5-dehydrogenase | D-Mannitol 1-phosphate + Nicotinamide adenine dinucleotide <=> D-Fructose 6-phosphate + H+ + Nicotinamide adenine dinucleotide - reduced | cytosol | 1.1.1.17 | WP_067851038.1 | -
Mannose-6-phosphate isomerase | D-Mannose 6-phosphate <=> D-Fructose 6-phosphate | cytosol | 5.3.1.8 | WP_067845806.1 | -
Sorbitol-6-phosphate dehydrogenase | Nicotinamide adenine dinucleotide + D-Sorbitol 6-phosphate <=> D-Fructose 6-phosphate + H+ + Nicotinamide adenine dinucleotide - reduced | cytosol | 1.1.1.140 | WP_067850162.1 | -
Galactitol-1-phosphate dehydrogenase | Galactitol 1-phosphate + Nicotinamide adenine dinucleotide <=> H+ + Nicotinamide adenine dinucleotide - reduced + D-Tagatose 6-phosphate | cytosol | 1.1.1.251, 1.1.1. | WP_067850409.1 | -
Phosphofructokinase | ATP + D-Tagatose 6-phosphate => ADP + H+ + D-Tagatose 1,6-biphosphate | cytosol | 2.7.1.56 | WP_082743856.1 | -
Glucuronate isomerase (D-glucuronate) | D-Glucuronate <=> D-Fructuronate | cytosol | 5.3.1.12 | - | -
Mannonate oxidoreductase | D-Mannonate + Nicotinamide adenine dinucleotide <=> D-Fructuronate + H+ + Nicotinamide adenine dinucleotide - reduced | cytosol | 1.1.1.57 | - | -
Hydroxypyruvate isomerase | Hydroxypyruvate <=> 2-Hydroxy-3-oxopropanoate | cytosol | 5.3.1.22 | - | -
Tartronate semialdehyde reductase | 2-Hydroxy-3-oxopropanoate + H+ + Nicotinamide adenine dinucleotide - reduced <=> (R)-Glycerate + Nicotinamide adenine dinucleotide | cytosol | 1.1.1.60 | WP_067848691.1 | -
Hydroxypyruvate reductase (NADH) | H+ + Hydroxypyruvate + Nicotinamide adenine dinucleotide - reduced => (R)-Glycerate + Nicotinamide adenine dinucleotide | cytosol | 1.1.1.81 | WP_067845803.1 or WP_067851215.1 | -
Hydroxypyruvate reductase (NADPH) | H+ + Hydroxypyruvate + Nicotinamide adenine dinucleotide phosphate - reduced => (R)-Glycerate + Nicotinamide adenine dinucleotide phosphate | cytosol | 1.1.1.81 | WP_067845803.1 | -
Ketoinositol reductase | Myo-Inositol + Nicotinamide adenine dinucleotide phosphate <=> H+ + Nicotinamide adenine dinucleotide phosphate - reduced + 2-Inosose | cytosol | - | WP_067845794.1 or WP_067847023.1 | -
B-galactosidase | H2O + Lactose => D-Galactose + D-Glucose | cytosol | 3.2.1.23 | WP_067851522.1 | -
Malate decarboxylating oxidoreductase (decarboxylating) | D-Malate + Nicotinamide adenine dinucleotide => CO2 + Nicotinamide adenine dinucleotide - reduced + Pyruvate | cytosol | 1.1.1.83 | WP_067851379.1 | -
2-methylcitrate synthase | H2O + Oxaloacetate + Propanoyl-CoA => 2-Methylcitrate + Coenzyme A + H+ | cytosol | 2.3.3.5 | WP_067848880.1 | -
2-methylcitrate dehydratase | 2-Methylcitrate => Cis-2-Methylaconitate + H2O | cytosol | 4.2.1.79 | WP_067848877.1 | -
2-methylisocitrate dehydratase | Cis-2-Methylaconitate + H2O <=> Methylisocitrate | cytosol | 4.2.1.99 | WP_067847865.1 | -
D-mannonate hydrolyase | D-Mannonate => 2-Dehydro-3-deoxy-D-gluconate + H2O | cytosol | 4.2.1.8 | WP_067845444.1 | -
2-oxopent-4-enoate hydratase | H2O + 2-Oxopent-4-enoate => 4-Hydroxy-2-oxopentanoate | cytosol | 4.2.1.80 | WP_067851308.1 or WP_067851310.1 | -
4-hydroxy-2-oxopentanoate aldolase | 4-Hydroxy-2-oxopentanoate => Acetaldehyde + Pyruvate | cytosol | 4.1.3.39 | WP_067847545.1 or WP_082744177.1 | -
Aldehyde dehydrogenase (acetaldehyde, NAD) | Acetaldehyde + H2O + Nicotinamide adenine dinucleotide => Acetate + 2 H+ + Nicotinamide adenine dinucleotide - reduced | cytosol | 1.2.1.5 | WP_067848843.1 or WP_067848999.1 or WP_067850063.1 or WP_067850425.1 or WP_067851137.1 | -
Aldehyde dehydrogenase (acetaldehyde, NADP) | Acetaldehyde + H2O + Nicotinamide adenine dinucleotide phosphate => Acetate + 2 H+ + Nicotinamide adenine dinucleotide phosphate - reduced | cytosol | 1.2.1.5 | WP_067848843.1 | -
Phenylacetate-CoA ligase | ATP + Coenzyme A + Phenylacetic acid => AMP + Phenylacetyl-CoA + Diphosphate | cytosol | 6.2.1.30 | WP_082743947.1 | -
Ring 1,2-phenylacetyl-CoA epoxidase (NADPH) | H+ + Nicotinamide adenine dinucleotide phosphate - reduced + O2 + Phenylacetyl-CoA => H2O + Nicotinamide adenine dinucleotide phosphate + Ring 1,2-epoxyphenylacetyl-CoA | cytosol | - | - | -
Ring 1,2-epoxyphenylacetyl-CoA isomerase (oxepin-CoA forming) | Ring 1,2-epoxyphenylacetyl-CoA <=> 2-oxepin-2(3H)-ylideneacetyl-CoA | cytosol | - | WP_067847577.1 | -
Oxepin-CoA hydrolase/ 3-oxo-5,6-dehydrosuberyl-CoA semialdehyde dehydrogenase (NADP+) | 2-oxepin-2(3H)-ylideneacetyl-CoA + 2 H2O + Nicotinamide adenine dinucleotide phosphate => 3-oxo-5,6-dehydrosuberyl-CoA + 2 H+ + Nicotinamide adenine dinucleotide phosphate - reduced | cytosol | - | - | -
3-oxo-5,6-dehydrosuberyl-CoA thiolase | 3-oxo-5,6-dehydrosuberyl-CoA + Coenzyme A => 2,3-dehydroadipyl-CoA + Acetyl-CoA | cytosol | 2.3.1.223 | WP_067847577.1 and WP_067847580.1 | -
2,3-dehydroadipyl-CoA hydratase | 2,3-dehydroadipyl-CoA + H2O <=> (3S)-3-Hydroxyadipyl-CoA | cytosol | 4.2.1.17 | WP_067847605.1 | -
3-hydroxyadipyl-CoA dehydrogenase (NAD+) | (3S)-3-Hydroxyadipyl-CoA + Nicotinamide adenine dinucleotide <=> H+ + Nicotinamide adenine dinucleotide - reduced + 3-Oxoadipyl-CoA | cytosol | 1.1.1.35 | - | -
Phosphoglycolate phosphatase | 2-Phosphoglycolate + H2O => Glycolate + Phosphate | cytosol | 3.1.3.18 | WP_067847007.1 | -
Glycolate oxidase | Glycolate + Ubiquinone-8 => Glyoxylate + Ubiquinol-8 | cytosol | - | WP_067850379.1 and WP_067850381.1 and WP_067850383.1 | -
Glycolate oxidase | Glycolate + Menaquinone 8 => Glyoxylate + Menaquinol 8 | cytosol | - | WP_067850379.1 and WP_067850381.1 and WP_067850383.1 | -
Glycolate oxidase | 2-Demethylmenaquinone 8 + Glycolate => 2-Demethylmenaquinol 8 + Glyoxylate | cytosol | - | WP_067850379.1 and WP_067850381.1 and WP_067850383.1 | -
Phosphomannomutase | D-Mannose 1-phosphate <=> D-Mannose 6-phosphate | cytosol | 5.4.2.8 | WP_067850373.1 | -
Phosphopentomutase 2 (deoxyribose) | 2-Deoxy-D-ribose 1-phosphate <=> 2-Deoxy-D-ribose 5-phosphate | cytosol | 5.4.2.7 | WP_067848061.1 | -
Deoxyribose-phosphate aldolase | 2-Deoxy-D-ribose 5-phosphate => Acetaldehyde + Glyceraldehyde 3-phosphate | cytosol | 4.1.2.4 | WP_067849516.1 | -
Sucrose hydrolyzing enzyme | H2O + Sucrose => D-Fructose + D-Glucose | cytosol | 3.2.1.48 | - | -
3-methyl-2-oxopentanoate dehydrogenase (ferredoxin) | (S)-3-Methyl-2-oxopentanoate + Coenzyme A + Ferredoxin (oxidized form 4:2) <=> CO2 + H+ + 2-Methylbutanoyl-CoA + Ferredoxin (reduced form 4:2) | cytosol | - | - | -
Xylose isomerase | D-Xylose <=> D-Xylulose | cytosol | 5.3.1.5 | WP_067845731.1 | -
Xylulokinase | ATP + D-Xylulose => ADP + H+ + D-Xylulose 5-phosphate | cytosol | 2.7.1.17 | WP_067845734.1 or WP_067848894.1 | -
L-xylulokinase | ATP + L-Xylulose => ADP + H+ + L-Xylulose 5-phosphate | cytosol | 2.7.1.53 | - | -
L-xylulose 5-phosphate 3-epimerase | L-Xylulose 5-phosphate => L-Ribulose 5-phosphate | cytosol | 5.1.3.22 | WP_067851731.1 | -
Amylomaltase (maltotetraose) | Maltose + Maltotetraose => D-Glucose + Maltopentaose | cytosol | 2.4.1.25 | - | -
Amylomaltase (maltopentaose) | Maltose + Maltopentaose => D-Glucose + Maltohexaose | cytosol | 2.4.1.25 | - | -
Amylomaltase (maltohexaose) | Maltose + Maltohexaose => D-Glucose + Maltoheptaose | cytosol | 2.4.1.25 | - | -
Maltodextrin glucosidase (maltoheptaose) | H2O + Maltoheptaose => D-Glucose + Maltohexaose | cytosol | 3.2.1.20 | WP_067850474.1 | -
Maltodextrin glucosidase (maltohexaose) | H2O + Maltohexaose => D-Glucose + Maltopentaose | cytosol | 3.2.1.20 | WP_067850474.1 | -
Maltodextrin glucosidase (maltopentaose) | H2O + Maltopentaose => D-Glucose + Maltotetraose | cytosol | 3.2.1.74 | WP_067850474.1 | -
Maltodextrin glucosidase (maltotetraose) | H2O + Maltotetraose => D-Glucose + Maltotriose | cytosol | - | WP_067850469.1 or WP_067850474.1 | -
Maltodextrin glucosidase (maltotriose) | H2O + Maltotriose => D-Glucose + Maltose | cytosol | 3.2.1.20 | WP_067850469.1 or WP_067850474.1 | -

Genes: WP_067845803.1, WP_067851308.1, WP_067847147.1, WP_067850069.1, WP_067847697.1, WP_082744017.1, WP_067848843.1, WP_067848999.1, WP_067850063.1, WP_067850425.1, WP_067851137.1, WP_082743870.1, WP_067850962.1, WP_067850763.1, WP_067848765.1, WP_067849102.1, WP_067851733.1, WP_067845937.1, WP_067846258.1, WP_067846720.1, WP_067847473.1, WP_067850144.1, WP_067850576.1, WP_067851467.1, WP_082744184.1, WP_067845438.1, WP_067847605.1, WP_067849516.1, WP_067850954.1, WP_067847271.1, WP_082744028.1, WP_067847794.1, WP_082744097.1, WP_067847447.1, WP_067848902.1, WP_067850474.1, WP_067850409.1, WP_067850379.1, WP_067850381.1, WP_067850383.1, WP_067849408.1, WP_067846792.1, WP_067845596.1, WP_067847545.1, WP_082744177.1, WP_067851215.1, WP_067845794.1, WP_067847023.1, WP_067851522.1, WP_067850213.1, WP_067851038.1, WP_067851379.1, WP_067845806.1, WP_067848877.1, WP_067848874.1, WP_067848880.1, WP_067847865.1, WP_067850469.1, WP_067845444.1, WP_067851310.1, WP_067847577.1, WP_067847580.1, WP_082743947.1, WP_082743856.1, WP_067847007.1, WP_067846423.1, WP_067849011.1, WP_067850373.1, WP_067851105.1, WP_067848061.1, WP_067851175.1, WP_067851757.1, WP_067851731.1, WP_067850162.1, WP_067850958.1, WP_067848691.1, WP_067848905.1, WP_067850984.1, WP_067845731.1, WP_067845734.1, WP_067848894.1